# Protein translocation > plasmodesmata intercellular trafficking > regulatory protein (SIEL)

Organism: Actinidia chinensis
Source: MapMan bin assignment (PLAZA 5.0)

Genes assigned to this bin (1):
- Actinidia11549

Identifier: 23.6.1
Parent bin: Protein translocation > plasmodesmata intercellular trafficking
